Methane metabolism in Mycobacterium avium 104
Subsystem of AGORA2 Mycobacterium avium 104, a genome-scale metabolic model of Mycobacterium avium 104, version 2.01. It holds 5 reactions and 4 genes.
Reactions are grouped by the subsystem they have in other AGORA2 strains.

- D-arabino-6-Phospho-hex-3-ulose ⇌ D-Fructose 6-phosphate in the cytoplasm. 6-phospho-3-hexuloisomerase (EC 5.3.1.27), encoded by WP_011723321.1. MetaNetX MNXR85335.
- alpha,beta-Dihydroxyethyl-ThDP + formaldehyde ⇌ glycerone + proton + Thiamine diphosphate in the cytoplasm. alpha,beta-Dihydroxyethyl-TPP:formaldehyde glycolaldehydetransferase, encoded by WP_011725551.1.
- formaldehyde + D-xylulose 5-phosphate(2-) ⇌ glycerone + Glyceraldehyde 3-phosphate in the cytoplasm. D-Xylulose-5-phosphate:formaldehyde glycolaldehydetransferase, encoded by WP_011725551.1.
- 5,10-Methylenetetrahydromethanopterin + Nicotinamide adenine dinucleotide phosphate ⇌ 5,10-Methenyl-5,6,7,8-tetrahydromethanopterin + Nicotinamide adenine dinucleotide phosphate - reduced in the cytoplasm. 5,10-Methylenetetrahydromethanopterin: NADP+ Oxidoreductase, encoded by WP_009975529.1.
- S-(hydroxymethyl)glutathione(1-) + Nicotinamide adenine dinucleotide phosphate ⇌ S-formylglutathionate(1-) + proton + Nicotinamide adenine dinucleotide phosphate - reduced in the cytoplasm. S-(hydroxymethyl)glutathione:NADP+ oxidoreductase (EC 1.1.1.284), encoded by WP_011725876.1. MetaNetX MNXR8605.